Organism: Senegalia massiliensis. Proteins placed by automatic annotation (unreviewed entries).

Member: glycine hydroxymethyltransferase (EC 2.1.2.1). Genes: glyA (D3Z33_08640, A0A845QYQ9)
  (6R)-5,10-methylene-5,6,7,8-tetrahydrofolate + glycine + H2O = (6S)-5,6,7,8-tetrahydrofolate + L-serine [RHEA:15481]
Member: formate--tetrahydrofolate ligase (EC 6.3.4.3). Genes: D3Z33_16145 (A0A845R102)
  (6S)-5,6,7,8-tetrahydrofolate + formate + ATP = (6R)-10-formyltetrahydrofolate + ADP + phosphate [RHEA:20221]
Member: methenyltetrahydrofolate cyclohydrolase (EC 3.5.4.9); methylenetetrahydrofolate dehydrogenase (NADP(+)) (EC 1.5.1.5). Genes: folD (D3Z33_07690, A0A845QWT0)
  (6R)-5,10-methenyltetrahydrofolate + H2O = (6R)-10-formyltetrahydrofolate + H(+) [RHEA:23700]
  (6R)-5,10-methylene-5,6,7,8-tetrahydrofolate + NADP(+) = (6R)-5,10-methenyltetrahydrofolate + NADPH [RHEA:22812]

Pathway: tetrahydrofolate interconversion (one-carbon metabolism) in Senegalia massiliensis.
